Organism: Homo sapiens

Components:
1. CAPN8 (Calpain-8, UniProt A6NHC0)
2. CAPNS1 (Calpain small subunit 1, UniProt P04632)
3. CAPN1 (Calpain-1 catalytic subunit, UniProt P07384)
4. CAPN2 (Calpain-2 catalytic subunit, UniProt P17655)
5. CAST (Calpastatin, UniProt P20810)
6. FNTB (Protein farnesyltransferase subunit beta, UniProt P49356)
7. LIX1L (LIX1-like protein, UniProt Q8IVB5)
8. KDM8 (Bifunctional peptidase and arginyl-hydroxylase JMJD5, UniProt Q8N371)

hu.MAP: huMAP3_12716.1
Evidence: machine learning method evidence used in automatic assertion (ECO:0008004)

Complex: Predicted complex CAPN1-CAPN2-CAPN8-CAPNS1 and others
Complex Portal accession: CPX-13232